EIF5A hypusination in Pachycephala philippinensis

Class: Protein modification. Proteins placed by automatic annotation (unreviewed entries).

Member: deoxyhypusine monooxygenase (EC 1.14.99.29). Genes: Dohh (PACPHI_R11267, A0A7K9PMU0)
  [eIF5A protein]-deoxyhypusine + AH2 + O2 = [eIF5A protein]-hypusine + A + H2O [RHEA:14101]
